Protein homeostasis > ubiquitin-proteasome system > ubiquitin-fold protein deconjugation > ubiquitin deconjugation > OTU deubiquitinase activities > deubiquitinase (OTU6-12)
Hordeum vulgare, MapMan bin assignment (PLAZA 5.0)

Identifier: 19.2.3.1.2.5
Parent bin: Protein homeostasis > ubiquitin-proteasome system > ubiquitin-fold protein deconjugation > ubiquitin deconjugation > OTU deubiquitinase activities

Genes assigned to this bin (7):
Horvu_MOREX_2H01G429500 Horvu_MOREX_2H01G439400 Horvu_MOREX_2H01G762700 Horvu_MOREX_5H01G750000 Horvu_MOREX_6H01G188100 Horvu_MOREX_6H01G581800 Horvu_MOREX_7H01G640500
